Vesicle trafficking > post-Golgi trafficking > vesicle tethering > Golgin-mediated tethering > golgin (GC3/GC4)
Lupinus albus, MapMan bin assignment (PLAZA 5.0)

Identifier: 22.3.4.10.5
Parent bin: Vesicle trafficking > post-Golgi trafficking > vesicle tethering > Golgin-mediated tethering

Genes assigned to this bin (2):
- Lalb_Chr04g0259321
- Lalb_Chr17g0338961
